Organism: Ilumatobacter coccineus YM16-304. Proteins placed by automatic annotation (unreviewed entries).

Sub-pathway: D-glyceraldehyde 3-phosphate and beta-D-fructose 6-phosphate from D-ribose 5-phosphate and D-xylulose 5-phosphate (non-oxidative stage)
Step 2 of 3: transaldolase (EC 2.2.1.2). Genes: tal (YM304_26290, A0A6C7E9C0)
  D-sedoheptulose 7-phosphate + D-glyceraldehyde 3-phosphate = D-erythrose 4-phosphate + beta-D-fructose 6-phosphate [RHEA:17053]

Sub-pathway: D-ribulose 5-phosphate from D-glucose 6-phosphate (oxidative stage)
Step 1 of 3: glucose-6-phosphate dehydrogenase (NADP(+)) (EC 1.1.1.49); glucose-6-phosphate dehydrogenase [NAD(P)(+)] (EC 1.1.1.363). Genes: zwf (YM304_11690, A0A6C7E4K7)
  D-glucose 6-phosphate + NADP(+) = 6-phospho-D-glucono-1,5-lactone + NADPH + H(+) [RHEA:15841]

Pathway: pentose phosphate pathway (carbohydrate degradation) in Ilumatobacter coccineus YM16-304.
